One subsystem of EMBL GEMs Entomoplasma luminosum ATCC 49195, a genome-scale metabolic model of Entomoplasma luminosum ATCC 49195: 4 reactions.
The model file names no subsystems; reactions are grouped by the subsystem or pathway that their identifiers have in BiGG, VMH, KEGG or MetaCyc, so a group may be only a fragment of its pathway.

- Undecaprenyl phosphate + UDPgalactose => UMP + Undecaprenyl-diphosphate-galactose in the cytosol. Galactosyltransferase LPS O antigen biosynthesis, no gene assigned.
- DTDP-L-rhamnose + Undecaprenyl-diphosphate-galactose => DTDP + H+ + Undecaprenyl-diphosphate-galactose-rhamnose in the cytosol. Rhamnosyl transferase LPS O antigen biosynthesis, no gene assigned.
- GDP-D-mannose + Undecaprenyl-diphosphate-galactose-rhamnose => GDP + H+ + Undecaprenyl-diphosphate-galactose-rhamnose-mannose in the cytosol. Mannosyl transferase LPS O antigen biosynthesis, no gene assigned.
- Undecaprenyl-diphosphate-galactose-rhamnose-mannose + CDP-abequose => CDP + H+ + Undecaprenyl diphosphate galactose-rhamnose-mannose-abequose in the cytosol. Abequosyl transferase LPS O antigen biosynthesis, no gene assigned.

Subsystem: Lipopolysaccharide Biosynthesis / Recycling